Organism: Coffea canephora
Source: MapMan bin assignment (PLAZA 5.0)

ATP-dependent lyase heterodimer (3):
Cc03_g00800, Cc11_g15380, Cc02_g35620

Cytosolic NAD-dependent malate dehydrogenase (2):
Cc02_g24520, Cc03_g05530

Cytosolic NADP-dependent malic enzyme (3):
Cc06_g10370, Cc04_g02590, Cc08_g09860

MPC pyruvate carrier complex (3):
Cc04_g09980, Cc03_g13260, Cc09_g00970

MapMan bin: Lipid metabolism > fatty acid biosynthesis > citrate shuttle
Identifier: 5.1.1
Parent bin: Lipid metabolism > fatty acid biosynthesis
Child terms with annotated genes: Lipid metabolism > fatty acid biosynthesis > citrate shuttle > ATP-dependent citrate lyase heterodimer (3); Lipid metabolism > fatty acid biosynthesis > citrate shuttle > cytosolic NAD-dependent malate dehydrogenase (2); Lipid metabolism > fatty acid biosynthesis > citrate shuttle > cytosolic NADP-dependent malic enzyme (3); Lipid metabolism > fatty acid biosynthesis > citrate shuttle > MPC pyruvate carrier complex (3)
